A KEGG organism pathway
Organism: Imperialibacter sp. tig00000051 (Prokaryotes > Bacteria > Bacteroidota > Imperialibacter)
Projected from a reference pathway through KEGG orthologs, so not all of it need apply to this organism.
Only part of this genome's gene assignments is listed here.

## Reactions
  Propanoyl-CoA <=> Propenoyl-CoA. Electron-transferring flavoprotein + Propanoyl-CoA <=> Reduced electron-transferring flavoprotein + Propenoyl-CoA (R04432, EC 1.3.8.1). Catalysed by butyryl-CoA dehydrogenase: ACMVP2_13300.
  Propenoyl-CoA <=> 3-Hydroxypropionyl-CoA. 3-Hydroxypropionyl-CoA <=> Propenoyl-CoA + H2O (R03045, EC 4.2.1.17). Catalysed by 3-hydroxyacyl-CoA dehydrogenase / enoyl-CoA hydratase / 3-hydroxybutyryl-CoA epimerase: ACMVP2_11850.
  (Z)-But-2-ene-1,2,3-tricarboxylate <=> (2S,3R)-3-Hydroxybutane-1,2,3-tricarboxylate. (2S,3R)-3-Hydroxybutane-1,2,3-tricarboxylate <=> (Z)-But-2-ene-1,2,3-tricarboxylate + H2O (R04425, EC 4.2.1.99). Catalysed by aconitate hydratase A / 2-methylisocitrate dehydratase: acnA (ACMVP2_28600).
  Propanoyl-CoA <=> Propionyladenylate. Propionyladenylate + CoA <=> AMP + Propanoyl-CoA (R00926, EC 6.2.1.1). Catalysed by acetyl-CoA synthetase: acs (ACMVP2_13180).
  Propionyladenylate <=> Propanoate. ATP + Propanoate <=> Diphosphate + Propionyladenylate (R01354, EC 6.2.1.1). Catalysed by acetyl-CoA synthetase: acs.
  Enzyme N6-(dihydrolipoyl)lysine => Enzyme N6-(lipoyl)lysine. Enzyme N6-(dihydrolipoyl)lysine + NAD+ <=> Enzyme N6-(lipoyl)lysine + NADH + H+ (R07618, EC 1.8.1.4). Catalysed by dihydrolipoyl dehydrogenase: ACMVP2_19335.
  Acetyl-CoA => Malonyl-CoA. ATP + Acetyl-CoA + HCO3- <=> ADP + Orthophosphate + Malonyl-CoA (R00742, EC 6.4.1.2). Catalysed by acetyl-CoA carboxylase, biotin carboxylase subunit: accC (ACMVP2_02355); acetyl-CoA carboxylase carboxyl transferase subunit beta: accD (ACMVP2_13740); acetyl-CoA carboxylase biotin carboxyl carrier protein: accB (ACMVP2_02350).
  Succinate <=> Succinyl-CoA. ATP + Succinate + CoA <=> ADP + Orthophosphate + Succinyl-CoA (R00405, EC 6.2.1.5). Catalysed by succinyl-CoA synthetase alpha subunit: sucD (ACMVP2_14030); succinyl-CoA synthetase beta subunit: sucC (ACMVP2_21730).
  (S)-Lactaldehyde <=> Methylglyoxal. (S)-Lactaldehyde + NADP+ <=> Methylglyoxal + NADPH + H+ (R02260, EC 1.1.1.283). Catalysed by methylglyoxal/glyoxal reductase: ACMVP2_27480.

This pathway is Propanoate metabolism - Imperialibacter sp. tig00000051.
KEGG pathway imp00640
Class: Metabolism > Carbohydrate metabolism
